L-lysine degradation via saccharopine pathway in Thalassococcus halodurans

Class: Amino-acid degradation. Proteins placed by automatic annotation (unreviewed entries).

Sub-pathway: glutaryl-CoA from L-lysine
Step 6 of 6: dihydrolipoyllysine-residue succinyltransferase (EC 2.3.1.61). Genes: SAMN04488045_0883 (A0A1H5U6T9)
  N(6)-[(R)-dihydrolipoyl]-L-lysyl-[protein] + succinyl-CoA = N(6)-[(R)-S(8)-succinyldihydrolipoyl]-L-lysyl-[protein] + CoA [RHEA:15213]
